UDP-alpha-D-glucuronate biosynthesis in Paraburkholderia panacisoli

Class: Nucleotide-sugar biosynthesis. Proteins placed by automatic annotation (unreviewed entries).

Sub-pathway: UDP-alpha-D-glucuronate from UDP-alpha-D-glucose
Step 1 of 1: UDP-glucose 6-dehydrogenase (EC 1.1.1.22). Genes: FVF58_31205 (A0A5B0GME0), FVF58_23105 (A0A5B0GZ49), FVF58_13515 (A0A5B0HAD4)
  UDP-alpha-D-glucose + 2 NAD(+) + H2O = UDP-alpha-D-glucuronate + 2 NADH + 3 H(+) [RHEA:23596]
